L-proline biosynthesis in Persicirhabdus sediminis

Class: Amino-acid biosynthesis. Proteins placed by automatic annotation (unreviewed entries).

Sub-pathway: L-glutamate 5-semialdehyde from L-glutamate
Step 1 of 2: glutamate 5-kinase (EC 2.7.2.11). Genes: proB (JIN82_08805, A0A8J7SI61)
  L-glutamate + ATP = L-glutamyl 5-phosphate + ADP [RHEA:14877]
Step 2 of 2: glutamate-5-semialdehyde dehydrogenase (EC 1.2.1.41). Genes: proA (JIN82_15385, A0A8J7MGN4)
  L-glutamate 5-semialdehyde + phosphate + NADP(+) = L-glutamyl 5-phosphate + NADPH + H(+) [RHEA:19541]

Sub-pathway: L-proline from L-glutamate 5-semialdehyde
Step 1 of 1: pyrroline-5-carboxylate reductase (EC 1.5.1.2). Genes: proC (JIN82_01980, A0A8J7SKQ0)
  L-proline + NAD(+) = (S)-1-pyrroline-5-carboxylate + NADH + 2 H(+) [RHEA:14105]
  L-proline + NADP(+) = (S)-1-pyrroline-5-carboxylate + NADPH + 2 H(+) [RHEA:14109]
